A KEGG organism pathway
Organism: Anaerococcus prevotii (Prokaryotes > Bacteria > other Bacillota > Anaerococcus)
Projected from a reference pathway through KEGG orthologs, so not all of it need apply to this organism.

[Interactions and regulation (reference wiring, genes placed by orthology)]
* Apre_0565 [iscS]/Apre_0924 [iscS] activates Apre_0925 [thiI].
* Apre_0925 [thiI] binds Apre_1633 [thiF].
* Apre_1634 [thiS] activates Apre_1633 [thiF].

[Genes]
* Apre_0565: aminotransferase class V [K04487; EC 2.8.1.7]
* Apre_0924: aminotransferase class V [K04487; EC 2.8.1.7]
* Apre_0566: tRNA(5-methylaminomethyl-2-thiouridylate)-methyl transferase [K00566; EC 2.8.1.13]
* Apre_1440: molybdenum cofactor biosynthesis protein A [K03639; EC 4.1.99.22]
* Apre_1439: molybdenum cofactor biosynthesis protein C [K03637; EC 4.6.1.17]
* Apre_1436: molybdenum cofactor synthesis domain protein [K03831; EC 2.7.7.75]
* Apre_0925: thiamine biosynthesis/tRNA modification protein ThiI [K03151; EC 2.8.1.4]
* Apre_1634: thiamine biosynthesis protein ThiS [K03154]
* Apre_1633: thiamine biosynthesis protein ThiF [K03148; EC 2.7.7.73]

The pathway described above: Sulfur relay system - Anaerococcus prevotii
KEGG pathway apr04122
Class: Genetic Information Processing > Folding, sorting and degradation

Ubiquitin and ubiquitin-like proteins (Ubls) are signalling messengers that control many cellular functions, such as cell proliferation, apoptosis, and DNA repair. It is suggested that Ub-protein modification evolved from prokaryotic sulfurtransfer systems. Molybdenum cofactor (Moco) and thiamin are sulfur-containing cofactors whose biosynthesis includes a key sulfur transfer step that uses unique sulfur carrier proteins, MoaD and ThiS. Ubiquitin, MoaD, and ThiS are all structurally related proteins whose C-termini are activated through adenylation by homologous E1-like enzymes. s2T biosynthesis may share similar chemistry with Moco and thiamin synthesis. In Saccharomyces cerevisiae, Urm1 and Uba4 function as part of a ubl protein conjugation system, though they have sequence homology to bacterial sulfur-transfer enzymes and the ability to function in sulfur transfer.
